Steroid biosynthesis - Nicrophorus vespilloides (burying beetle)
KEGG pathway nvl00100
Organism: Nicrophorus vespilloides (burying beetle) (Eukaryotes > Animals > Insects > Coleoptera)
Projected from a reference pathway through KEGG orthologs, so not all of it need apply to this organism.
Class: Metabolism > Lipid metabolism

Reactions:
  Isofucosterol => beta-Sitosterol. Isofucosterol + NADPH + H+ <=> beta-Sitosterol + NADP+ (R07488, EC 1.3.1.-). Catalysed by Delta24-sterol reductase: 108565317, 108567062.
  24-Methylenecholesterol => Campesterol. 24-Methylenecholesterol + NADPH + H+ <=> Campesterol + NADP+ (R07493, EC 1.3.1.-). Catalysed by Delta24-sterol reductase: 108565317, 108567062.
  4,4-Dimethyl-5alpha-cholesta-8,14,24-trien-3beta-ol => 14-Demethyllanosterol. 14-Demethyllanosterol + NADP+ <=> 4,4-Dimethyl-5alpha-cholesta-8,14,24-trien-3beta-ol + NADPH + H+ (R05639, EC 1.3.1.70). Catalysed by Delta14-sterol reductase (lamin-B receptor): LBR (108559533).
  Zymosterol <=> 5alpha-Cholest-8-en-3beta-ol. Zymosterol + NADPH + H+ <=> 5alpha-Cholest-8-en-3beta-ol + NADP+ (R07498, EC 1.3.1.72). Catalysed by Delta24-sterol reductase: 108565317, 108567062.
  24-Methylenecholesterol => 24-epi-Campesterol. 24-Methylenecholesterol + NADPH + H+ <=> 24-epi-Campesterol + NADP+ (R11096, EC 1.3.1.-). Catalysed by Delta24-sterol reductase: 108565317, 108567062.
  Lanosterol <=> 24,25-Dihydrolanosterol. Lanosterol + NADPH + H+ <=> 24,25-Dihydrolanosterol + NADP+ (R03689, EC 1.3.1.72). Catalysed by Delta24-sterol reductase: 108565317, 108567062.
  14-Demethyllanosterol <=> 4,4-Dimethyl-5alpha-cholesta-8-en-3beta-ol. 14-Demethyllanosterol + NADPH + H+ <=> 4,4-Dimethyl-5alpha-cholesta-8-en-3beta-ol + NADP+ (R07499, EC 1.3.1.72). Catalysed by Delta24-sterol reductase: 108565317, 108567062.
  7-Dehydrodesmosterol <=> 7-Dehydrocholesterol. 7-Dehydrodesmosterol + NADPH + H+ <=> 7-Dehydrocholesterol + NADP+ (R07507, EC 1.3.1.72). Catalysed by Delta24-sterol reductase: 108565317, 108567062.
  Lathosterol <=> 5alpha-Cholesta-7,24-dien-3beta-ol. Lathosterol + NADP+ <=> 5alpha-Cholesta-7,24-dien-3beta-ol + NADPH + H+ (R05703, EC 1.3.1.72). Catalysed by Delta24-sterol reductase: 108565317, 108567062.
  Cholesterol <=> Desmosterol. Cholesterol + NADP+ <=> Desmosterol + H+ + NADPH (R01457, EC 1.3.1.72). Catalysed by Delta24-sterol reductase: 108565317, 108567062.
  Cholesterol <=> Cholesterol ester. Acyl-CoA + Cholesterol <=> CoA + Cholesterol ester (R01461, EC 2.3.1.26). Catalysed by sterol O-acyltransferase: 108562027.
  Cholesterol ester => Cholesterol. Cholesterol ester + H2O <=> Cholesterol + Fatty acid (R01462, EC 3.1.1.13). Catalysed by lysosomal acid lipase/cholesteryl ester hydrolase: 108556485, 108556624, 108556625, 108556628, 108557437, 108557438, 108558182, 108558213, 108558214, 108558215, 108558216, 108558218, 108558219, 108559894, 108560029, 108563152, 108563203, 108563546, 108563559, 108563568, 108563796, 108565677, 108566122, 108566251, 108566851, 108568327, 108568328, 108569550, 108569553, 108569568.
